Organism: Aspergillus fijiensis CBS 313.89. Proteins placed by automatic annotation (unreviewed entries).

Sub-pathway: allantoate from (S)-allantoin
Step 1 of 1: allantoinase (EC 3.5.2.5). Genes: BO72DRAFT_437947 (A0A8G1RMN2)
  (S)-allantoin + H2O = allantoate + H(+) [RHEA:17029]

Pathway: (S)-allantoin degradation (nitrogen metabolism) in Aspergillus fijiensis CBS 313.89.
